5-phospho-alpha-D-ribose 1-diphosphate biosynthesis in Streptococcus pneumoniae D39

Class: Metabolic intermediate biosynthesis. Proteins placed by automatic annotation (unreviewed entries).

Sub-pathway: 5-phospho-alpha-D-ribose 1-diphosphate from D-ribose 5-phosphate (route I)
Step 1 of 1: ribose-phosphate diphosphokinase (EC 2.7.6.1). Genes: prsA (SPD_0033, A0A0H2ZP84), prs2 (SPD_0980, A0A0H2ZRD4)
  D-ribose 5-phosphate + ATP = 5-phospho-alpha-D-ribose 1-diphosphate + AMP + H(+) [RHEA:15609]
